FAD biosynthesis in Streptococcus pyogenes serotype M1

Class: Cofactor biosynthesis. Proteins placed by automatic annotation (unreviewed entries).

Sub-pathway: FAD from FMN
Step 1 of 1: FAD synthase (EC 2.7.7.2); riboflavin kinase (EC 2.7.1.26). Genes: mreA (SPy_1250, Q99ZF6)
  FMN + ATP + H(+) = FAD + diphosphate [RHEA:17237]
  riboflavin + ATP = FMN + ADP + H(+) [RHEA:14357]
